Organism: Planktosalinus lacus. Proteins placed by automatic annotation (unreviewed entries).

Sub-pathway: L-threonine from L-aspartate
Step 1 of 5: aspartate kinase (EC 2.7.2.4). Genes: lysC (GCM10011312_02890, A0A8J2Y8D3)
  L-aspartate + ATP = 4-phospho-L-aspartate + ADP [RHEA:23776]
Step 2 of 5: aspartate-semialdehyde dehydrogenase (EC 1.2.1.11). Genes: asd (GCM10011312_01110, A0A8J2V7Y5)
  L-aspartate 4-semialdehyde + phosphate + NADP(+) = 4-phospho-L-aspartate + NADPH + H(+) [RHEA:24284]

Pathway: L-threonine biosynthesis (amino-acid biosynthesis) in Planktosalinus lacus.
